Glycerol degradation via glycerol kinase pathway in Corynebacterium incognitum

Class: Polyol metabolism. Proteins placed by automatic annotation (unreviewed entries).

Sub-pathway: sn-glycerol 3-phosphate from glycerol
Step 1 of 1: glycerol kinase (EC 2.7.1.30). Genes: glpK (H0194_04980, A0A7G7CRW3)
  glycerol + ATP = sn-glycerol 3-phosphate + ADP + H(+) [RHEA:21644]
